Amino acids and related molecules in Ruegeria halocynthiae MOLA R1 13b
Subsystem of EMBL GEMs Ruegeria halocynthiae MOLA R1 13b, a genome-scale metabolic model of Ruegeria halocynthiae MOLA R1 13b. It holds 12 reactions and 8 genes.
The model file names no subsystems; reactions are grouped by the subsystem or pathway that their identifiers have in BiGG, VMH, KEGG or MetaCyc, so a group may be only a fragment of its pathway.

reaction | equation | compartment | EC | gene rule | PMID
ARGN_1: Arginase | L-Arginine + H2O -> Urea + L Ornithine | cytosol | 3.5.3.1 | WP_037307304.1 | -
OCBT_1: Ornithine carbamoyltransferase | Carbamoyl phosphate + L Ornithine <-> L-Citrulline + H+ + Phosphate | cytosol | 2.1.3.3 | WP_037310611.1 | -
DHAD3: Dihydroxy acid dehydratase  2 3 dihydroxy 3 methylpentanoate | (R)-2,3-Dihydroxy-3-methylpentanoate -> H2O + R 2 Oxo 3 methylpentanoate | cytosol | - | WP_037306659.1 | -
ILEDHr: Isoleucine dehydrogenase | H2O + L-Isoleucine + NAD+ <-> H+ + NADH + Ammonium + R 2 Oxo 3 methylpentanoate | cytosol | 1.4.1.20, 1.4.1.9 | - | -
HSTPTr: Histidinol phosphate transaminase | L-Glutamate + 3-(Imidazol-4-yl)-2-oxopropyl phosphate -> 2-Oxoglutarate + H+ + L-Histidinol phosphate | cytosol | 2.6.1.9 | WP_037308595.1 | -
PRAMPC_1: Phosphoribosyl AMP cyclohydrolase | H+ + H2O + 1-(5-Phosphoribosyl)-AMP -> 1-(5-Phosphoribosyl)-5-[(5-phosphoribosylamino)methylideneamino]imidazole-4-carboxamide | cytosol | 3.5.4.19 | WP_037306913.1 | -
SHSL3: O succinylhomoserine lyase  methanethiol | O-Succinyl-L-homoserine + Methanethiol -> H+ + L-Methionine + Succinate | cytosol | 4.2.99.9 | - | -
METSR_R2: L methionine R oxide  H2O2 | Hydrogen peroxide + L-Methionine -> H2O + L methionine R oxide | cytosol | - | WP_037314853.1 | -
METSR_R1: L methionine R oxide reductase  trdrd | Reduced thioredoxin + L methionine R oxide -> H2O + L-Methionine + Oxidized thioredoxin | cytosol | - | WP_037314853.1 | -
METSR_S2: L methionine S oxide reductase  H2O2 | Hydrogen peroxide + L-Methionine -> H2O + L Methionine S oxide | cytosol | - | WP_037314681.1 | -
METSR_S1: L methionine S oxide reductase  trdrd | Reduced thioredoxin + L Methionine S oxide -> H2O + L-Methionine + Oxidized thioredoxin | cytosol | 1.8.4.13, 1.8.4.14 | WP_037314681.1 | -
TRPAS1: Tryptophanase  L cysteine | L-Cysteine + H2O -> H+ + Hydrogen sulfide + Ammonium + Pyruvate | cytosol | 4.4.1.1, 4.4.1.28, 4.4.1.8 | WP_037315302.1 | -